Candidatus Pelagibacter giovannonii NP1
=======================================

Carbohydrate-active enzymes of this genome, by CAZy family (locus or protein name [GenBank protein]).
Taxonomy ID: 2563896
Lineage: cellular organisms; Bacteria; Pseudomonadati; Pseudomonadota; Alphaproteobacteria; Candidatus Pelagibacterales; Candidatus Pelagibacteraceae; Candidatus Pelagibacter
Glycoside Hydrolases (GH) in 4 proteins; GlycosylTransferases (GT) in 23 proteins; Carbohydrate Esterases (CE) in 1 proteins

GH3
  E5R92_01160 [QIZ20398.1]
GH23
  E5R92_00730 [QIZ20317.1]
GH103
  E5R92_01040 [QIZ20376.1]
GHnc
  E5R92_05365 [QIZ21209.1]
GT2
  E5R92_03250 [QIZ20800.1]
  E5R92_03270 [QIZ20804.1]
  E5R92_06310 [QIZ21390.1]
  E5R92_02895 [QIZ20733.1]
  E5R92_04075 [QIZ20957.1]
GT4
  E5R92_03370 [QIZ20824.1]
  E5R92_03285 [QIZ20807.1]
  E5R92_03290 (fragment) [QIZ20808.1]
  E5R92_03310 [QIZ20812.1]
  E5R92_03305 [QIZ20811.1]
  E5R92_00055 [QIZ20190.1]
  E5R92_00950 [QIZ20360.1]
  E5R92_04120 [QIZ20966.1]
GT9
  E5R92_01885 [QIZ20535.1]
  E5R92_00025 [QIZ20184.1]
  E5R92_03340 [QIZ20818.1]
GT17
  E5R92_04050 [QIZ20953.1]
GT19
  E5R92_01395 (LpxB) [QIZ20442.1]
GT28
  E5R92_06225 [QIZ21375.1]
GT30
  E5R92_05565 [QIZ21248.1]
GT41
  E5R92_04560 [QIZ21051.1]
GT119
  E5R92_06405 (RodA) [QIZ21409.1]
  E5R92_06220 [QIZ21374.1]
CE11
  E5R92_06255 (LpxC) [QIZ21381.1]